Riboflavin biosynthesis in Sphingomonas panacisoli

Class: Cofactor biosynthesis. Proteins placed by automatic annotation (unreviewed entries).

Sub-pathway: 2-hydroxy-3-oxobutyl phosphate from D-ribulose 5-phosphate
Step 1 of 1: 3,4-dihydroxy-2-butanone-4-phosphate synthase (EC 4.1.99.12). Genes: ribB (FPZ24_01120, A0A5B8LDR6)
  D-ribulose 5-phosphate = (2S)-2-hydroxy-3-oxobutyl phosphate + formate + H(+) [RHEA:18457]

Sub-pathway: 5-amino-6-(D-ribitylamino)uracil from GTP
Step 1 of 4: GTP cyclohydrolase II (EC 3.5.4.25). Genes: ribA (FPZ24_16290, A0A5B8LMD5)
  GTP + 4 H2O = 2,5-diamino-6-hydroxy-4-(5-phosphoribosylamino)-pyrimidine + formate + 2 phosphate + 3 H(+) [RHEA:23704]
Step 2 of 4: diaminohydroxyphosphoribosylaminopyrimidine deaminase (EC 3.5.4.26); 5-amino-6-(5-phosphoribosylamino)uracil reductase (EC 1.1.1.193). Genes: ribD (FPZ24_01130, A0A5B8LEA8)
  2,5-diamino-6-hydroxy-4-(5-phosphoribosylamino)-pyrimidine + H2O + H(+) = 5-amino-6-(5-phospho-D-ribosylamino)uracil + NH4(+) [RHEA:21868]
  5-amino-6-(5-phospho-D-ribitylamino)uracil + NADP(+) = 5-amino-6-(5-phospho-D-ribosylamino)uracil + NADPH + H(+) [RHEA:17845]

Sub-pathway: riboflavin from 2-hydroxy-3-oxobutyl phosphate and 5-amino-6-(D-ribitylamino)uracil
Step 1 of 2: 6,7-dimethyl-8-ribityllumazine synthase (EC 2.5.1.78). Genes: ribH (FPZ24_01115, A0A5B8LE78)
  (2S)-2-hydroxy-3-oxobutyl phosphate + 5-amino-6-(D-ribitylamino)uracil = 6,7-dimethyl-8-(1-D-ribityl)lumazine + phosphate + 2 H2O + H(+) [RHEA:26152]
